Thiamine diphosphate biosynthesis in Bifidobacterium parmae

Class: Cofactor biosynthesis. Proteins placed by automatic annotation (unreviewed entries).

Sub-pathway: 4-amino-2-methyl-5-diphosphomethylpyrimidine from 5-amino-1-(5-phospho-D-ribosyl)imidazole
Step 2 of 3: hydroxymethylpyrimidine kinase (EC 2.7.1.49); phosphooxymethylpyrimidine kinase (EC 2.7.4.7). Genes: Uis4E_0932 (A0A2N5J454)
  4-amino-5-hydroxymethyl-2-methylpyrimidine + ATP = 4-amino-2-methyl-5-(phosphooxymethyl)pyrimidine + ADP + H(+) [RHEA:23096]
  4-amino-2-methyl-5-(phosphooxymethyl)pyrimidine + ATP = 4-amino-2-methyl-5-(diphosphooxymethyl)pyrimidine + ADP [RHEA:19893]

Sub-pathway: 4-methyl-5-(2-phosphoethyl)-thiazole from 5-(2-hydroxyethyl)-4-methylthiazole
Step 1 of 1: hydroxyethylthiazole kinase (EC 2.7.1.50). Genes: thiM (Uis4E_0935, A0A2N5J473)
  5-(2-hydroxyethyl)-4-methylthiazole + ATP = 4-methyl-5-(2-phosphooxyethyl)-thiazole + ADP + H(+) [RHEA:24212]

Not placed at a step:
Member: phosphomethylpyrimidine synthase (EC 4.1.99.17); thiamine phosphate synthase (EC 2.5.1.3). Genes: thiE (Uis4E_0934, A0A2N5J478)
  5-amino-1-(5-phospho-beta-D-ribosyl)imidazole + S-adenosyl-L-methionine = 4-amino-2-methyl-5-(phosphooxymethyl)pyrimidine + CO + 5'-deoxyadenosine + formate + L-methionine + 3 H(+) [RHEA:24840]
  2-[(2R,5Z)-2-carboxy-4-methylthiazol-5(2H)-ylidene]ethyl phosphate + 4-amino-2-methyl-5-(diphosphooxymethyl)pyrimidine + 2 H(+) = thiamine phosphate + CO2 + diphosphate [RHEA:47844]
  2-(2-carboxy-4-methylthiazol-5-yl)ethyl phosphate + 4-amino-2-methyl-5-(diphosphooxymethyl)pyrimidine + 2 H(+) = thiamine phosphate + CO2 + diphosphate [RHEA:47848]
  4-methyl-5-(2-phosphooxyethyl)-thiazole + 4-amino-2-methyl-5-(diphosphooxymethyl)pyrimidine + H(+) = thiamine phosphate + diphosphate [RHEA:22328]
Member: thiazole synthase (EC 2.8.1.10). Genes: thiG (Uis4E_0389, A0A2N5J5M3)
  [ThiS sulfur-carrier protein]-C-terminal-Gly-aminoethanethioate + 2-iminoacetate + 1-deoxy-D-xylulose 5-phosphate = [ThiS sulfur-carrier protein]-C-terminal Gly-Gly + 2-[(2R,5Z)-2-carboxy-4-methylthiazol-5(2H)-ylidene]ethyl phosphate + 2 H2O + H(+) [RHEA:26297]
